16bestgem Fragilariopsis cylindrus: flavin biosynthesis III (fungi)
Organism: Fragilariopsis cylindrus
9 reactions and 16 genes.

reaction | equation | compartment | EC | gene rule | PMID
bifunctional 3,4-dihydroxy-2-butanone 4-phosphate synthase/GTP cyclohydrolase II protein | D-ribulose 5-phosphate -> H+ + formate + 1-deoxy-L-glycero-tetrulose 4-phosphate | cytosol | - | (FRACYDRAFT_236331) or (FRACYDRAFT_172456) or (FRACYDRAFT_197036) or (FRACYDRAFT_180826) or (FRACYDRAFT_184503) | -
Lumazine synthase | 5-amino-6-(D-ribitylamino)uracil + 1-deoxy-L-glycero-tetrulose 4-phosphate -> H+ + 6,7-dimethyl-8-(1-D-ribityl)lumazine + phosphate + 2 H2O | cytosol | - | FRACYDRAFT_165914 | -
riboflavin synthase | 2 6,7-dimethyl-8-(1-D-ribityl)lumazine + H+ -> 5-amino-6-(D-ribitylamino)uracil + riboflavin | cytosol | - | (FRACYDRAFT_165914) or (FRACYDRAFT_152647) | -
riboflavin kinase | ATP + riboflavin -> FMN + ADP + H+ | cytosol | - | (FRACYDRAFT_206510) or (FRACYDRAFT_154081) or (FRACYDRAFT_223970 and FRACYDRAFT_154081) or (FRACYDRAFT_223970) or (FRACYDRAFT_189181 and FRACYDRAFT_254451) | -
ATP:FMN adenylyltransferase | FMN + ATP + H+ <-> FAD + diphosphate | cytosol | - | (FRACYDRAFT_259092) or (FRACYDRAFT_223970 and FRACYDRAFT_154081) or (FRACYDRAFT_154081) or (FRACYDRAFT_189181 and FRACYDRAFT_254451) | -
bifunctional 3,4-dihydroxy-2-butanone 4-phosphate synthase/GTP cyclohydrolase II protein | 4 H2O + GTP -> 3 H+ + 2 phosphate + 2,5-diamino-6-(5-phospho-D-ribosylamino)pyrimidin-4(3H)-one + formate | cytosol | - | (FRACYDRAFT_197036) or (FRACYDRAFT_172456) or (FRACYDRAFT_236331) or (FRACYDRAFT_180826) or (FRACYDRAFT_184503) or (FRACYDRAFT_207039) | -
2,5-diamino-6-ribosylamino-4(3H)-pyrimidinone 5'-phosphate reductase | 2,5-diamino-6-(5-phospho-D-ribosylamino)pyrimidin-4(3H)-one + NADH + H+ -> 2,5-diamino-6-(5-phospho-D-ribitylamino)pyrimidin-4(3H)-one + NAD+ | cytosol | - | FRACYDRAFT_180826 | -
2,5-diamino-6-(5-phosphoribitylamino)pyrimidin-4(3H)-one deaminase | H+ + 2,5-diamino-6-(5-phospho-D-ribitylamino)pyrimidin-4(3H)-one + H2O -> 5-amino-6-(5-phospho-D-ribitylamino)uracil + ammonium | cytosol | - | (FRACYDRAFT_180826) or (FRACYDRAFT_197036) or (FRACYDRAFT_184503) or (FRACYDRAFT_258999) | -
pyrimidine phosphatase | 5-amino-6-(5-phospho-D-ribitylamino)uracil + H2O -> 5-amino-6-(D-ribitylamino)uracil + phosphate | cytosol | - | FRACYDRAFT_179801 | -

Genes: FRACYDRAFT_236331, FRACYDRAFT_172456, FRACYDRAFT_197036, FRACYDRAFT_180826, FRACYDRAFT_184503, FRACYDRAFT_259092, FRACYDRAFT_223970, FRACYDRAFT_154081, FRACYDRAFT_189181, FRACYDRAFT_254451, FRACYDRAFT_207039, FRACYDRAFT_165914, FRACYDRAFT_152647, FRACYDRAFT_206510, FRACYDRAFT_179801, FRACYDRAFT_258999